# Fatty acid degradation - Desulfosarcina alkanivorans
KEGG pathway dalk00071
Organism: Desulfosarcina alkanivorans (Prokaryotes > Bacteria > Thermodesulfobacteriota > Desulfosarcina)
Derived from the reference map by orthology, which does not show that the pathway is active here.
Only part of this genome's gene assignments is listed here.
Class: Metabolism > Lipid metabolism

## beta-Oxidation (module M00087, complete in this genome)
1. Palmitoyl-CoA => trans-Hexadec-2-enoyl-CoA. Palmitoyl-CoA + FAD <=> trans-Hexadec-2-enoyl-CoA + FADH2 (R01279, EC 1.3.8.7). Catalysed by acyl-CoA dehydrogenase: DSCA_18160, caiA (DSCA_19250), DSCA_27980, DSCA_36910, DSCA_37200, DSCA_37380, DSCA_37440, DSCA_47970, DSCA_58830.
2. trans-Hexadec-2-enoyl-CoA <=> (S)-3-Hydroxyhexadecanoyl-CoA. (S)-3-Hydroxyhexadecanoyl-CoA <=> trans-Hexadec-2-enoyl-CoA + H2O (R04738, EC 4.2.1.17). Catalysed by 3-hydroxyacyl-CoA dehydrogenase / enoyl-CoA hydratase / 3-hydroxybutyryl-CoA epimerase: DSCA_19760.
3. (S)-3-Hydroxyhexadecanoyl-CoA <=> 3-Oxopalmitoyl-CoA. (S)-3-Hydroxyhexadecanoyl-CoA + NAD+ <=> 3-Oxopalmitoyl-CoA + NADH + H+ (R04737, EC 1.1.1.35). Catalysed by 3-hydroxyacyl-CoA dehydrogenase / enoyl-CoA hydratase / 3-hydroxybutyryl-CoA epimerase: DSCA_19760; 3-hydroxyacyl-CoA dehydrogenase: DSCA_44640.
4. 3-Oxopalmitoyl-CoA <=> Tetradecanoyl-CoA + Acetyl-CoA. Tetradecanoyl-CoA + Acetyl-CoA <=> CoA + 3-Oxopalmitoyl-CoA (R03991, EC 2.3.1.16). Catalysed by acetyl-CoA acyltransferase: DSCA_13510, DSCA_44650.
5. Tetradecanoyl-CoA => trans-Tetradec-2-enoyl-CoA. Tetradecanoyl-CoA + FAD <=> trans-Tetradec-2-enoyl-CoA + FADH2 (R03990, EC 1.3.8.7). Catalysed by acyl-CoA dehydrogenase: DSCA_18160, caiA, DSCA_27980, DSCA_36910, DSCA_37200, DSCA_37380, DSCA_37440, DSCA_47970, DSCA_58830.
6. trans-Tetradec-2-enoyl-CoA <=> (S)-3-Hydroxytetradecanoyl-CoA. (S)-3-Hydroxytetradecanoyl-CoA <=> trans-Tetradec-2-enoyl-CoA + H2O (R04740, EC 4.2.1.17). Catalysed by 3-hydroxyacyl-CoA dehydrogenase / enoyl-CoA hydratase / 3-hydroxybutyryl-CoA epimerase: DSCA_19760.
7. (S)-3-Hydroxytetradecanoyl-CoA <=> 3-Oxotetradecanoyl-CoA. (S)-3-Hydroxytetradecanoyl-CoA + NAD+ <=> 3-Oxotetradecanoyl-CoA + NADH (R04739, EC 1.1.1.35). Catalysed by 3-hydroxyacyl-CoA dehydrogenase / enoyl-CoA hydratase / 3-hydroxybutyryl-CoA epimerase: DSCA_19760; 3-hydroxyacyl-CoA dehydrogenase: DSCA_44640.
8. 3-Oxotetradecanoyl-CoA <=> Lauroyl-CoA + Acetyl-CoA. Lauroyl-CoA + Acetyl-CoA <=> CoA + 3-Oxotetradecanoyl-CoA (R03858, EC 2.3.1.16). Catalysed by acetyl-CoA acyltransferase: DSCA_13510, DSCA_44650.
9. Lauroyl-CoA => 2-trans-Dodecenoyl-CoA. Lauroyl-CoA + FAD <=> 2-trans-Dodecenoyl-CoA + FADH2 (R03857, EC 1.3.8.7). Catalysed by acyl-CoA dehydrogenase: DSCA_18160, caiA, DSCA_27980, DSCA_36910, DSCA_37200, DSCA_37380, DSCA_37440, DSCA_47970, DSCA_58830.
10. 2-trans-Dodecenoyl-CoA <=> (S)-3-Hydroxydodecanoyl-CoA. (S)-3-Hydroxydodecanoyl-CoA <=> 2-trans-Dodecenoyl-CoA + H2O (R04170, EC 4.2.1.17). Catalysed by 3-hydroxyacyl-CoA dehydrogenase / enoyl-CoA hydratase / 3-hydroxybutyryl-CoA epimerase: DSCA_19760.
11. (S)-3-Hydroxydodecanoyl-CoA <=> 3-Oxododecanoyl-CoA. (S)-3-Hydroxydodecanoyl-CoA + NAD+ <=> 3-Oxododecanoyl-CoA + NADH + H+ (R04741, EC 1.1.1.35). Catalysed by 3-hydroxyacyl-CoA dehydrogenase / enoyl-CoA hydratase / 3-hydroxybutyryl-CoA epimerase: DSCA_19760; 3-hydroxyacyl-CoA dehydrogenase: DSCA_44640.
12. 3-Oxododecanoyl-CoA <=> Decanoyl-CoA + Acetyl-CoA. Decanoyl-CoA + Acetyl-CoA <=> CoA + 3-Oxododecanoyl-CoA (R04742, EC 2.3.1.16). Catalysed by acetyl-CoA acyltransferase: DSCA_13510, DSCA_44650.
13. Decanoyl-CoA => trans-Dec-2-enoyl-CoA. Decanoyl-CoA + FAD <=> trans-Dec-2-enoyl-CoA + FADH2 (R04754, EC 1.3.8.7). Catalysed by acyl-CoA dehydrogenase: DSCA_18160, caiA, DSCA_27980, DSCA_36910, DSCA_37200, DSCA_37380, DSCA_37440, DSCA_47970, DSCA_58830.
14. trans-Dec-2-enoyl-CoA <=> (S)-Hydroxydecanoyl-CoA. (S)-Hydroxydecanoyl-CoA <=> trans-Dec-2-enoyl-CoA + H2O (R04744, EC 4.2.1.17). Catalysed by 3-hydroxyacyl-CoA dehydrogenase / enoyl-CoA hydratase / 3-hydroxybutyryl-CoA epimerase: DSCA_19760.
15. (S)-Hydroxydecanoyl-CoA <=> 3-Oxodecanoyl-CoA. (S)-Hydroxydecanoyl-CoA + NAD+ <=> 3-Oxodecanoyl-CoA + NADH + H+ (R04743, EC 1.1.1.35). Catalysed by 3-hydroxyacyl-CoA dehydrogenase: DSCA_44640.
16. 3-Oxodecanoyl-CoA <=> Octanoyl-CoA + Acetyl-CoA. Octanoyl-CoA + Acetyl-CoA <=> CoA + 3-Oxodecanoyl-CoA (R03778, EC 2.3.1.16). Catalysed by acetyl-CoA acyltransferase: DSCA_13510, DSCA_44650.
17. Octanoyl-CoA => trans-Oct-2-enoyl-CoA. Octanoyl-CoA + FAD <=> trans-Oct-2-enoyl-CoA + FADH2 (R03777, EC 1.3.8.7). Catalysed by acyl-CoA dehydrogenase: DSCA_18160, caiA, DSCA_27980, DSCA_36910, DSCA_37200, DSCA_37380, DSCA_37440, DSCA_47970, DSCA_58830.
18. trans-Oct-2-enoyl-CoA <=> (S)-3-Hydroxyoctanoyl-CoA. (S)-3-Hydroxyoctanoyl-CoA <=> trans-Oct-2-enoyl-CoA + H2O (R04746, EC 4.2.1.17). Catalysed by 3-hydroxyacyl-CoA dehydrogenase / enoyl-CoA hydratase / 3-hydroxybutyryl-CoA epimerase: DSCA_19760.
19. (S)-3-Hydroxyoctanoyl-CoA <=> 3-Oxooctanoyl-CoA. (S)-3-Hydroxyoctanoyl-CoA + NAD+ <=> 3-Oxooctanoyl-CoA + NADH + H+ (R04745, EC 1.1.1.35). Catalysed by 3-hydroxyacyl-CoA dehydrogenase / enoyl-CoA hydratase / 3-hydroxybutyryl-CoA epimerase: DSCA_19760; 3-hydroxyacyl-CoA dehydrogenase: DSCA_44640.
20. 3-Oxooctanoyl-CoA <=> Hexanoyl-CoA + Acetyl-CoA. Hexanoyl-CoA + Acetyl-CoA <=> CoA + 3-Oxooctanoyl-CoA (R04747, EC 2.3.1.16). Catalysed by acetyl-CoA acyltransferase: DSCA_13510, DSCA_44650.
21. Hexanoyl-CoA => trans-Hex-2-enoyl-CoA. Hexanoyl-CoA + FAD <=> trans-Hex-2-enoyl-CoA + FADH2 (R04751, EC 1.3.8.1, 1.3.8.7). Catalysed by butyryl-CoA dehydrogenase: DSCA_10220, DSCA_15010, DSCA_30380, bcd (DSCA_33670), DSCA_37760; acyl-CoA dehydrogenase: DSCA_18160, caiA, DSCA_27980, DSCA_36910, DSCA_37200, DSCA_37380, DSCA_37440, DSCA_47970, DSCA_58830.
22. trans-Hex-2-enoyl-CoA <=> (S)-Hydroxyhexanoyl-CoA. (S)-Hydroxyhexanoyl-CoA <=> trans-Hex-2-enoyl-CoA + H2O (R04749, EC 4.2.1.17). Catalysed by 3-hydroxyacyl-CoA dehydrogenase / enoyl-CoA hydratase / 3-hydroxybutyryl-CoA epimerase: DSCA_19760.
23. (S)-Hydroxyhexanoyl-CoA <=> 3-Oxohexanoyl-CoA. (S)-Hydroxyhexanoyl-CoA + NAD+ <=> 3-Oxohexanoyl-CoA + NADH + H+ (R04748, EC 1.1.1.35). Catalysed by 3-hydroxyacyl-CoA dehydrogenase / enoyl-CoA hydratase / 3-hydroxybutyryl-CoA epimerase: DSCA_19760; 3-hydroxyacyl-CoA dehydrogenase: DSCA_44640.
24. 3-Oxohexanoyl-CoA <=> Butanoyl-CoA + Acetyl-CoA. Acetyl-CoA + Butanoyl-CoA <=> CoA + 3-Oxohexanoyl-CoA (R01177, EC 2.3.1.16, 2.3.1.9). Catalysed by acetyl-CoA C-acetyltransferase: DSCA_13380, DSCA_16250, DSCA_16260, DSCA_19450, DSCA_19750, DSCA_19820, DSCA_33640, DSCA_37220, DSCA_37470, DSCA_37560, DSCA_37850, thlA (DSCA_47870), DSCA_47930, DSCA_47940, DSCA_54230, DSCA_61990; acetyl-CoA acyltransferase: DSCA_13510, DSCA_44650.
25. Butanoyl-CoA => Crotonoyl-CoA. Butanoyl-CoA + FAD <=> FADH2 + Crotonoyl-CoA (R01175, EC 1.3.8.1, 1.3.8.7). Catalysed by butyryl-CoA dehydrogenase: DSCA_10220, DSCA_15010, DSCA_30380, bcd, DSCA_37760; acyl-CoA dehydrogenase: DSCA_18160, caiA, DSCA_27980, DSCA_36910, DSCA_37200, DSCA_37380, DSCA_37440, DSCA_47970, DSCA_58830.
26. Crotonoyl-CoA <=> (S)-3-Hydroxybutanoyl-CoA. (S)-3-Hydroxybutanoyl-CoA <=> Crotonoyl-CoA + H2O (R03026, EC 4.2.1.17). Catalysed by 3-hydroxyacyl-CoA dehydrogenase / enoyl-CoA hydratase / 3-hydroxybutyryl-CoA epimerase: DSCA_19760.
27. (S)-3-Hydroxybutanoyl-CoA <=> Acetoacetyl-CoA. (S)-3-Hydroxybutanoyl-CoA + NAD+ <=> Acetoacetyl-CoA + NADH + H+ (R01975, EC 1.1.1.35). Catalysed by 3-hydroxyacyl-CoA dehydrogenase / enoyl-CoA hydratase / 3-hydroxybutyryl-CoA epimerase: DSCA_19760; 3-hydroxyacyl-CoA dehydrogenase: DSCA_44640.
28. Acetoacetyl-CoA <=> Acetyl-CoA. 2 Acetyl-CoA <=> CoA + Acetoacetyl-CoA (R00238, EC 2.3.1.16, 2.3.1.9). Catalysed by acetyl-CoA C-acetyltransferase: DSCA_13380, DSCA_16250, DSCA_16260, DSCA_19450, DSCA_19750, DSCA_19820, DSCA_33640, DSCA_37220, DSCA_37470, DSCA_37560, DSCA_37850, thlA, DSCA_47930, DSCA_47940, DSCA_54230, DSCA_61990; acetyl-CoA acyltransferase: DSCA_13510, DSCA_44650.

## Further reactions
* Hexadecanoic acid <=> Palmitoyl-CoA. ATP + Hexadecanoic acid + CoA <=> AMP + Palmitoyl-CoA + Diphosphate (R01280, EC 6.2.1.3). Catalysed by long-chain-fatty-acid---CoA ligase: DSCA_12380, lcfB (DSCA_13500), DSCA_16230, DSCA_24910, DSCA_25690, DSCA_31350, DSCA_36460, DSCA_36760, DSCA_36880, DSCA_36900, DSCA_37070, DSCA_44910, DSCA_45740, DSCA_47950, DSCA_51930.
* (S)-3-Hydroxybutanoyl-CoA <=> (R)-3-Hydroxybutanoyl-CoA (R03276, EC 5.1.2.3). Catalysed by 3-hydroxyacyl-CoA dehydrogenase / enoyl-CoA hydratase / 3-hydroxybutyryl-CoA epimerase: DSCA_19760.
* Primary alcohol <=> Aldehyde. Primary alcohol + NAD+ <=> Aldehyde + NADH + H+ (R00623, EC 1.1.1.1). Catalysed by alcohol dehydrogenase: DSCA_07680, dhaT (DSCA_07690); alcohol dehydrogenase, propanol-preferring: DSCA_31830.

## Modules complete in this genome
* beta-Oxidation, acyl-CoA synthesis (M00086)
* beta-Oxidation (M00087)
